D-serine degradation

Organism: Prunus persica
Source: PpersicaCyc enzyme list, placed on PMN pathways by enzyme name (computationally predicted pathway/genome database)

Identifier: PWY0-1535
Pathway class: D-Amino Acid Degradation
Part of: D-serine metabolism
Linked pathways: D-serine -> serine racemization
Evidence in the reference record: experimental

Steps:
1. D-serine => 2-aminoprop-2-enoate + H2O (RXN-15581)
   enzyme: D-serine ammonia-lyase (pyruvate-forming), encoded by Prupe.5G097600, Prupe.5G097800
2. 2-aminoprop-2-enoate => 2-iminopropanoate (RXN-15124; spontaneous)
3. 2-iminopropanoate + H2O => pyruvate + ammonium (EC 3.5.99.10; RXN-15127; spontaneous)
   enzyme: 2-iminopropanoate deaminase, encoded by Prupe.4G213500

Genes (3): Prupe.5G097600, Prupe.5G097800, Prupe.4G213500
